Glioma - Desmodus rotundus (common vampire bat)
KEGG pathway dro05214
Organism: Desmodus rotundus (common vampire bat) (Eukaryotes > Animals > Mammals > Chiroptera)
Derived from the reference map by orthology, which does not show that the pathway is active here.
Class: Human Diseases > Cancer: specific types

## Interactions and regulation (reference wiring, genes placed by orthology)
EGF activates EGFR.
EGFR activates PLCG1/PLCG2 and SHC1 group (SHC1, SHC2, SHC3, SHC4) by phosphorylation.
EGFR activates PIK3CD group (PIK3CD, PIK3CA, PIK3CB, PIK3R2, PIK3R3, PIK3R1).
PLCG1/PLCG2 activates D-myo-Inositol 1,4,5-trisphosphate and Diacylglycerol.
Diacylglycerol activates PRKCA/PRKCB/PRKCG.
PRKCA/PRKCB/PRKCG indirectly activates HRAS group (HRAS, KRAS, NRAS, 112304041 [KRAS]).
HRAS group activates BRAF/RAF1/ARAF and PIK3CD group.
PIK3CD group activates Phosphatidylinositol-3,4,5-trisphosphate.
Phosphatidylinositol-3,4,5-trisphosphate activates AKT1/AKT3/AKT2.
AKT1/AKT3/AKT2 activates MTOR by phosphorylation.
BRAF/RAF1/ARAF activates MAP2K1/MAP2K2 by phosphorylation.
MAP2K1/MAP2K2 activates MAPK1/MAPK3 by phosphorylation.
SHC1 group activates GRB2.
GRB2 activates SOS1/SOS2.
SOS1/SOS2 activates HRAS group.
TGFA activates EGFR.
PDGFA/PDGFB activates PDGFRA/PDGFRB.
PDGFRA/PDGFRB activates PLCG1/PLCG2 and SHC1 group by phosphorylation.
PDGFRA/PDGFRB activates PIK3CD group.
IGF1 activates IGF1R.
IGF1R activates PLCG1/PLCG2 and SHC1 group by phosphorylation.
IGF1R activates PIK3CD group.
Calcium cation activates CALM2 group (CALM2, CALML6, CALM1, CALML4, CALM3, CALML3, 112301078 [CALM], 112321120 [CALM]) and PRKCA/PRKCB/PRKCG.
CALM2 group activates CAMK1G group (CAMK1G, CAMK1, CAMK1D, CAMK2G, CAMK2B, CAMK2D, CAMK2A, CAMK4).
CAMK1G group indirectly activates HRAS group.
MDM2 inhibits TP53.
TP53 induces expression of CDKN1A.
CDKN1A inhibits the complex of CCND1 + CDK4/CDK6.
The complex of CCND1 + CDK4/CDK6 phosphorylates RB1.
RB1 dissociates from E2F1/E2F2/E2F3.
PTEN has lost its interaction with Phosphatidylinositol-3,4,5-trisphosphate.
D-myo-Inositol 1,4,5-trisphosphate activates PLCG1/PLCG2.
TP53 has lost its interaction with CDKN1A, GADD45G group (GADD45G, GADD45A, GADD45B, 112312272 [GADD45]), BAX, BAK1, DDB2 and POLK.
The complex of CCND1 + CDK4/CDK6 phosphorylates RB1.

## Genes
PIK3CD (112299448): phosphatidylinositol 4,5-bisphosphate 3-kinase catalytic subunit delta isoform [K00922; EC 2.7.1.153]
PIK3CA (112307667): phosphatidylinositol 4,5-bisphosphate 3-kinase catalytic subunit alpha isoform [K00922; EC 2.7.1.153]
PIK3CB (112310002): phosphatidylinositol 4,5-bisphosphate 3-kinase catalytic subunit beta isoform isoform X1 [K00922; EC 2.7.1.153]
PTEN (112307354): phosphatidylinositol 3,4,5-trisphosphate 3-phosphatase and dual-specificity protein phosphatase PTEN [K01110; EC 3.1.3.16, 3.1.3.48, 3.1.3.67]
PLCG1 (112303845): 1-phosphatidylinositol 4,5-bisphosphate phosphodiesterase gamma-1 isoform X1 [K01116; EC 3.1.4.11]
CDK4 (112319119): cyclin-dependent kinase 4 [K02089; EC 2.7.11.22]
CDK6 (112319896): cyclin-dependent kinase 6 [K02091; EC 2.7.11.22]
BAX (112310132): apoptosis regulator BAX [K02159]
CALM2 (112297939): calmodulin-2 [K02183]
CALML6 (112299615): calmodulin-like protein 6 [K02183]
112301078: calmodulin-beta-like [K02183]
CALM1 (112311250): calmodulin-1 [K02183]
CALML4 (112311702): LOW QUALITY PROTEIN: calmodulin-like protein 4 [K02183]
CALM3 (112312926): calmodulin-3 [K02183]
112321120: calmodulin-like [K02183]
CALML3 (112322988): calmodulin-like protein 3 [K02183]
PIK3R2 (112305224): phosphatidylinositol 3-kinase regulatory subunit beta [K02649]
PIK3R3 (112314466): phosphoinositide-3-kinase regulatory subunit alpha/beta/delta [K02649]
PIK3R1 (112321016): phosphatidylinositol 3-kinase regulatory subunit alpha isoform X1 [K02649]
PRKCA (112316515): protein kinase C alpha type [K02677; EC 2.7.11.13]
HRAS (112317099): GTPase HRas isoform X1 [K02833]
SOS1 (112297971): son of sevenless homolog 1 isoform X1 [K03099]
SOS2 (112310995): son of sevenless homolog 2 [K03099]
POLK (112307522): DNA polymerase kappa [K03511; EC 2.7.7.7]
EGF (112296254): pro-epidermal growth factor isoform X1 [K04357]
PDGFA (112319719): platelet-derived growth factor subunit A isoform X1 [K04359]
EGFR (112306912): epidermal growth factor receptor [K04361; EC 2.7.10.1]
PDGFRA (112316918): platelet-derived growth factor receptor alpha [K04363; EC 2.7.10.1]
GRB2 (112298645): growth factor receptor-bound protein 2 [K04364]
BRAF (112299790): serine/threonine-protein kinase B-raf [K04365; EC 2.7.11.1]
RAF1 (112301126): RAF proto-oncogene serine/threonine-protein kinase isoform X1 [K04366; EC 2.7.11.1]
MAP2K1 (112311345): dual specificity mitogen-activated protein kinase kinase 1 [K04368; EC 2.7.12.2]
MAP2K2 (112312483): dual specificity mitogen-activated protein kinase kinase 2 [K04369; EC 2.7.12.2]
MAPK1 (112301746): mitogen-activated protein kinase 1 [K04371; EC 2.7.11.24]
MAPK3 (112304801): mitogen-activated protein kinase 3 [K04371; EC 2.7.11.24]
GADD45G (112307265): growth arrest and DNA damage-inducible protein GADD45 gamma [K04402]
GADD45A (112309280): growth arrest and DNA damage-inducible protein GADD45 alpha [K04402]
112312272: growth arrest and DNA-damage-inducible protein [K04402]
GADD45B (112312410): growth arrest and DNA-damage-inducible protein [K04402]
TP53 (112308825): cellular tumor antigen p53 [K04451]
AKT1 (112311458): RAC-alpha serine/threonine-protein kinase isoform X1 [K04456; EC 2.7.11.1]
AKT3 (112318919): RAC-gamma serine/threonine-protein kinase [K04456; EC 2.7.11.1]
AKT2 (112320130): RAC-beta serine/threonine-protein kinase [K04456; EC 2.7.11.1]
CCND1 (112317273): G1/S-specific cyclin-D1 [K04503]
CAMK2G (112305463): calcium/calmodulin-dependent protein kinase type II subunit gamma [K04515; EC 2.7.11.17]
CAMK2B (112306861): calcium/calmodulin-dependent protein kinase type II subunit beta isoform X1 [K04515; EC 2.7.11.17]
CAMK2D (112312435): calcium/calmodulin-dependent protein kinase type II subunit delta isoform X1 [K04515; EC 2.7.11.17]
CAMK2A (112319561): calcium/calmodulin-dependent protein kinase type II subunit alpha isoform X1 [K04515; EC 2.7.11.17]
IGF1R (112306076): insulin-like growth factor 1 receptor isoform X1 [K05087; EC 2.7.10.1]
PDGFRB (112319577): platelet-derived growth factor receptor beta [K05089; EC 2.7.10.1]
IGF1 (112321846): insulin-like growth factor I isoform X1 [K05459]
PLCG2 (112300725): 1-phosphatidylinositol 4,5-bisphosphate phosphodiesterase gamma-2 [K05859; EC 3.1.4.11]
CAMK4 (112307173): calcium/calmodulin-dependent protein kinase type IV [K05869; EC 2.7.11.17]
SHC1 (112316734): LOW QUALITY PROTEIN: SHC-transforming protein 1 [K06279]
RB1 (112313044): retinoblastoma-associated protein [K06618]
E2F3 (112309256): transcription factor E2F3 isoform X1 [K06620]
CDKN1A (112302262): cyclin-dependent kinase inhibitor 1 [K06625]
MDM2 (112319061): E3 ubiquitin-protein ligase Mdm2 isoform X1 [K06643; EC 2.3.2.27]
MTOR (112299108): serine/threonine-protein kinase mTOR isoform X1 [K07203; EC 2.7.11.1]
112304041: GTPase KRas [K07827]
KRAS (112318275): LOW QUALITY PROTEIN: GTPase KRas [K07827]
NRAS (112313707): GTPase NRas [K07828]
TGFA (112303034): protransforming growth factor alpha [K08774]
CAMK1G (112296400): calcium/calmodulin-dependent protein kinase type 1G [K08794; EC 2.7.11.17]
CAMK1 (112301212): calcium/calmodulin-dependent protein kinase type 1 isoform X1 [K08794; EC 2.7.11.17]
CAMK1D (112322693): calcium/calmodulin-dependent protein kinase type 1D [K08794; EC 2.7.11.17]
ARAF (112322484): serine/threonine-protein kinase A-Raf [K08845; EC 2.7.11.1]
E2F2 (112298997): transcription factor E2F2 [K09389]
DDB2 (112303349): DNA damage-binding protein 2 isoform X1 [K10140]
BAK1 (112302219): bcl-2 homologous antagonist/killer isoform X1 [K14021]
PDGFB (112321825): platelet-derived growth factor subunit B [K17386]
SHC2 (112312297): SHC-transforming protein 2 [K17447]
SHC3 (112307260): SHC-transforming protein 3 [K17448]
SHC4 (112311774): SHC-transforming protein 4 [K17449]
E2F1 (112303722): transcription factor E2F1 [K17454]
PRKCB (112304830): protein kinase C beta type [K19662; EC 2.7.11.13]
PRKCG (112321262): protein kinase C gamma type [K19663; EC 2.7.11.13]
